# Glyoxylate and dicarboxylate metabolism - Breznakiella homolactica
KEGG pathway bhc00630
Organism: Breznakiella homolactica (Prokaryotes > Bacteria > Spirochaetota > Breznakiella)
The steps and any description are KEGG's general ones. This genome's genes are matched to them by orthology.
Class: Metabolism > Carbohydrate metabolism

## Reactions
- 2-Phosphoglycolate => Glycolate. 2-Phosphoglycolate + H2O <=> Glycolate + Orthophosphate (R01334, EC 3.1.3.18). Catalysed by phosphoglycolate phosphatase: JFL75_17150, JFL75_18850, JFL75_03225, JFL75_08115.
- Hydrogen peroxide => Oxygen. 2 Hydrogen peroxide <=> Oxygen + 2 H2O (R00009, EC 1.11.1.6). Catalysed by catalase: JFL75_14825.
- Glycine => L-Serine. 5,10-Methylenetetrahydrofolate + Glycine + H2O <=> Tetrahydrofolate + L-Serine (R00945, EC 2.1.2.1). Catalysed by glycine hydroxymethyltransferase: JFL75_02985.
- Hydroxypyruvate => D-Glycerate. D-Glycerate + NAD+ <=> Hydroxypyruvate + NADH + H+ (R01388, EC 1.1.1.29). Catalysed by glycerate dehydrogenase: JFL75_14430.
- Glycine => Ammonia. Glycine + Tetrahydrofolate + NAD+ <=> 5,10-Methylenetetrahydrofolate + Ammonia + CO2 + NADH + H+ (R01221, EC 1.4.1.27). Catalysed by glycine cleavage system P protein (glycine dehydrogenase) subunit 1: gcvPA (JFL75_08555); glycine cleavage system P protein (glycine dehydrogenase) subunit 2: gcvPB (JFL75_08550); dihydrolipoyl dehydrogenase: lpdA (JFL75_20210); glycine cleavage system T protein (aminomethyltransferase): gcvT (JFL75_08565); glycine cleavage system H protein: gcvH (JFL75_08560).
- Acetyl-CoA + Oxaloacetate <=> Citrate. Citrate + CoA <=> Acetyl-CoA + H2O + Oxaloacetate (R00351, EC 2.3.3.1). Catalysed by citrate synthase: JFL75_15450.
- Citrate <=> cis-Aconitate. Citrate <=> cis-Aconitate + H2O (R01325, EC 4.2.1.3). Catalysed by aconitate hydratase: JFL75_09405.
- cis-Aconitate <=> Isocitrate. Isocitrate <=> cis-Aconitate + H2O (R01900, EC 4.2.1.3). Catalysed by aconitate hydratase: JFL75_09405.
- Glyoxylate => 2-Hydroxy-3-oxopropanoate. 2 Glyoxylate <=> 2-Hydroxy-3-oxopropanoate + CO2 (R00013, EC 4.1.1.47). Catalysed by tartronate-semialdehyde synthase: JFL75_18465.
- Glycolate <=> Glyoxylate. Glycolate + NAD+ <=> Glyoxylate + NADH + H+ (R00717, EC 1.1.1.29). Catalysed by glycerate dehydrogenase: JFL75_14430.
- L-Glutamate => L-Glutamine. ATP + L-Glutamate + Ammonia <=> ADP + Orthophosphate + L-Glutamine (R00253, EC 6.3.1.2). Catalysed by glutamine synthetase: JFL75_10710.
- D-Glycerate <=> 2-Hydroxy-3-oxopropanoate. D-Glycerate + NAD+ <=> 2-Hydroxy-3-oxopropanoate + NADH + H+ (R01745, EC 1.1.1.60). Catalysed by 2-hydroxy-3-oxopropionate reductase: garR (JFL75_16435), JFL75_18865.
- D-Glycerate <=> 2-Hydroxy-3-oxopropanoate. D-Glycerate + NADP+ <=> 2-Hydroxy-3-oxopropanoate + NADPH + H+ (R01747, EC 1.1.1.60). Catalysed by 2-hydroxy-3-oxopropionate reductase: garR, JFL75_18865.
- D-Glycerate => 2-Phospho-D-glycerate. D-Glycerate + ATP <=> 2-Phospho-D-glycerate + ADP (R08572, EC 2.7.1.165). Catalysed by glycerate 2-kinase: JFL75_04730.
- Acetate => Acetyl-CoA. ATP + Acetate + CoA <=> AMP + Diphosphate + Acetyl-CoA (R00235, EC 6.2.1.1). Catalysed by acetyl-CoA synthetase: JFL75_18665.
- 4-Hydroxy-2-oxoglutarate <=> Pyruvate + Glyoxylate (R00470, EC 4.1.3.16, 4.1.3.42). Catalysed by 2-dehydro-3-deoxyphosphogluconate aldolase / (4S)-4-hydroxy-2-oxoglutarate aldolase: JFL75_16085, eda (JFL75_17040), JFL75_10865; 4-hydroxy-2-oxoglutarate aldolase: JFL75_14300.

## Modules complete in this genome
- Glycine cleavage system (M00621)
